Reactions with no subsystem in unclassified Phascolarctobacterium (metagenomic species pangenome msp_1691) (part 1 of 2)
Subsystem of Gut microbiome atlas model msp_1691, a genome-scale metabolic model of unclassified Phascolarctobacterium (metagenomic species pangenome msp_1691). It holds 224 reactions.

reaction | equation | compartment | EC | gene rule | PMID
Triphosphate phosphohydrolase | Phosphate + PPi => H2O + Triphosphate | cytosol | 3.6.1.25, 3.6.1.1 | - | -
ATP:polyphosphate phosphotransferase | ADP + H+ + Triphosphate => ATP + PPi | cytosol | 2.7.4.1 | - | -
adenylate kinase (Inorganic triphosphate) | AMP + H+ + Triphosphate <=> ADP + PPi | cytosol | 2.7.4.3 | - | -
Adenosine 3',5'-bisphosphate 3'(2')-phosphohydrolase | H2O + Adenosine 3-5-bisphosphate => Phosphate + AMP + H+ | cytosol | 3.1.3.7 | - | -
S-Adenosyl-L-homocysteine aminohydrolase | NH3 + S-Inosyl-L-homocysteine => H2O + S-Adenosyl-homocysteine + H+ | cytosol | 3.5.4.28 | - | -
S-adenosyl-L-methionine:cobalt-factor-II C20-methyltransferase | S-Adenosyl-L-methionine + Cobalt-precorrin 2 <=> S-Adenosyl-homocysteine + H+ + Cobalt-precorrin 3 | cytosol | 2.1.1.151 | - | -
uroporphyrinogen methyltransferase | 2 S-Adenosyl-L-methionine + UroporphyrinogenIII <=> 2 S-Adenosyl-homocysteine + 4 H+ + Sirohydrochlorin | cytosol | 2.1.1.107 | - | -
sirohydrochlorin ferrochelatase | Fe2+ + Sirohydrochlorin <=> 2 H+ + Siroheme | cytosol | - | - | -
Biomass_Bacteria | 54.613 H2O + 59.98 ATP + 0.001787 NAD + 4.5e-05 NADH + 0.000335 NADPH + 0.000112 NADP + 0.000168 CoA + 0.01128 NH3 + 0.000223 FAD + 0.000223 Pyridoxal phosphate + 0.000223 S-Adenosyl-L-methionine + 0.000279 Acetyl-CoA + 0.2557 L-Glutamate + 0.000223 Heme + 0.003008 Mn2+ + 0.5953 Glycine + 0.003008 Zn2+ + 0.4991 L-Alanine + 0.2091 GTP + 0.3334 L-Lysine + 0.2342 L-Aspartate + 0.000223 GSH + 0.00376 Sulfate + 0.2874 L-Arginine + 0.1298 CTP + 0.2557 L-Glutamine + 0.2097 L-Serine + 0.000223 TPP + 0.003008 Cu2+ + 0.1493 L-Methionine + 0.1401 UTP + 0.004512 Ca2+ + 0.05523 L-Tryptophan + 0.18 L-Phenylalanine + 0.134 L-Tyrosine + 3.1e-05 Malonyl-CoA + 9.8e-05 Succinyl-CoA + 0.08899 L-Cysteine + 0.000223 Tetrahydrofolate + 0.004512 Cl- + 0.4378 L-Leucine + 0.02481 dATP + 0.03327 Putrescine + 0.0921 L-Histidine + 0.000223 5-10-Methylenetetrahydrofolate + 0.2148 L-Proline + 0.2342 L-Asparagine + 0.003008 Co2+ + 0.4119 L-Valine + 0.2465 L-Threonine + 0.000223 10-Formyltetrahydrofolate + 0.000223 Chorismate + 0.000223 Riboflavin + 0.02561 dGTP + 0.007519 Mg + 0.006744 Spermidine + 0.2823 L-Isoleucine + 0.000223 5-Methyltetrahydrofolate + 0.02561 dCTP + 0.02481 TTP + 0.000223 Siroheme + 5.5e-05 Bactoprenyl diphosphate + 0.006767 Fe2+ + 0.006767 fe3 + 0.001345 two linked disacharide tripeptide murein units (uncrosslinked, middle of chain) + 0.000605 two disacharide linked murein units, tripeptide crosslinked tetrapeptide (A2pm->D-ala) (middle of chain) + 0.005381 two linked disacharide tetrapeptide murein units (uncrosslinked, middle of chain) + 0.005448 two disacharide linked murein units, tetrapeptide corsslinked tetrapeptide (A2pm->D-ala) (middle of chain) + 0.000673 three disacharide linked murein units (tetrapeptide crosslinked tetrapeptide (A2pm->D-ala) & tetrapeptide corsslinked tetrapeptide (A2pm->D-ala)) (middle of chain) => 59.81 ADP + 58.8062 Phosphate + 0.7498 PPi + 59.81 H+ + Biomass | cytosol | - | - | -
2,3-Diaminopropionate ammonia-lyase | H2O + H+ + 2,3-Diaminopropionate => 2 NH3 + Pyruvate | cytosol | 4.3.1.15 | - | -
Cystathionine L-homocysteine-lyase (deaminating) | H2O + Cystathionine <=> NH3 + Pyruvate + Homocysteine | cytosol | 4.4.1.8 | - | -
PDH2 | CoA + Pyruvate + FMN + H+ => CO2 + Acetyl-CoA + FMNH2 | cytosol | 1.2.7.1 | - | -
Acetyl-CoA:maltose O-acetyltransferase | Acetyl-CoA + Maltose => CoA + Acetyl-maltose | cytosol | 2.3.1.79 | - | -
Acetyl-CoA:kanamycin-B N6'-acetyltransferase | Acetyl-CoA + Bekanamycin => CoA + H+ + N6'-Acetylkanamycin-B | cytosol | 2.3.1.82 | - | -
Acetyl-CoA:chloramphenicol O3-acetyltransferase | Acetyl-CoA + Chloramphenicol => CoA + Chloramphenicol 3-acetate | cytosol | 2.3.1.28 | - | -
D-glucose O-acetyltransferase | Acetyl-CoA + D-Glucose => CoA + 6-Acetyl-D-glucose | cytosol | 2.3.1.79 | - | -
Acetyl-CoA:histone acetyltransferase | Acetyl-CoA + Histone-L-lysine => CoA + Acetylhistone | cytosol | 2.3.1.48 | - | -
TMDSf | 5-10-Methylenetetrahydrofolate + dUMP + FMNH2 <=> FMN + Tetrahydrofolate + dTMP | cytosol | 2.1.1.45 | - | -
glycine-cleavage system (lipoamide) irreversible, mitochondrial | Tetrahydrofolate + S-aminomethyldihydrolipoamide <=> NH3 + 5-10-Methylenetetrahydrofolate + Dihydrolipoamide | cytosol | 2.1.2.10 | - | -
5-Methyltetrahyfrofolate:(acceptor) oxidoreductase | 5-10-Methylenetetrahydrofolate + FADH2 <=> FAD + 5-Methyltetrahydrofolate | cytosol | 1.5.1.20, 1.7.99.5 | - | -
5,10-Methylenetetrahydrofolate:tRNA-UpsiC | 5-10-Methylenetetrahydrofolate + FADH2 + tRNA UpsiC => FAD + Tetrahydrofolate + tRNA TpsiC | cytosol | 2.1.1.74 | - | -
Dihydrolipoamide:NAD+ oxidoreductase | NAD + Dihydrolipoamide <=> NADH + H+ + Lipoamide | cytosol | 1.8.1.4 | - | -
glycine-cleavage complex (lipoamide), mitochondrial | Glycine + H+ + Lipoamide <=> CO2 + S-aminomethyldihydrolipoamide | cytosol | 1.4.4.2 | - | -
rxn90004 | Pyruvate + dCTP <=> Phosphoenolpyruvate + dCDP | cytosol | 2.7.1.40 | - | -
CTP:pyruvate O2-phosphotransferase | Phosphoenolpyruvate + CDP => Pyruvate + CTP | cytosol | 2.7.1.40 | - | -
rxn90005 | Pyruvate + TTP <=> Phosphoenolpyruvate + dTDP | cytosol | 2.7.1.40 | - | -
UTP:pyruvate O2-phosphotransferase | UDP + Phosphoenolpyruvate => Pyruvate + UTP | cytosol | 2.7.1.40 | - | -
UDP-N-acetylglucosamine diphosphorylase | UTP + N-Acetyl-D-glucosamine1-phosphate <=> PPi + UDP-N-acetyl-D-galactosamine | cytosol | 2.7.7.23 | - | -
ITP:pyruvate O2-phosphotransferase | Phosphoenolpyruvate + IDP => Pyruvate + ITP | cytosol | 2.7.1.40 | - | -
ITP:Sedoheptulose 7-phosphate 1-phosphotransferase | ITP + Sedoheptulose7-phosphate => IDP + Sedoheptulose 1,7-bisphosphate | cytosol | 2.7.1.11 | - | -
CDP-diacylglycerol synthetase (n-C12:0) | CTP + 1,2-didodecanoyl-sn-glycerol 3-phosphate <=> PPi + CDP-1,2-didodecanoylglycerol | cytosol | 2.7.7.41 | - | -
Phosphatidylserine syntase (n-C12:0) | L-Serine + CDP-1,2-didodecanoylglycerol => CMP + H+ + phosphatidylserine didodecanoyl | cytosol | 2.7.8.8 | - | -
CDP-diacylglycerol synthetase (n-C14:0) | CTP + 1,2-ditetradecanoyl-sn-glycerol 3-phosphate <=> PPi + CDP-1,2-ditetradecanoylglycerol | cytosol | 2.7.7.41 | - | -
Phosphatidylserine syntase (n-C14:0) | L-Serine + CDP-1,2-ditetradecanoylglycerol => CMP + H+ + phosphatidylserine ditetradecanoyl | cytosol | 2.7.8.8 | - | -
CDP-diacylglycerol synthetase (n-C14:1) | CTP + 1,2-ditetradec-7-enoyl-sn-glycerol 3-phosphate <=> PPi + CDP-1,2-ditetradec-7-enoylglycerol | cytosol | 2.7.7.41 | - | -
Phosphatidylserine syntase (n-C14:1) | L-Serine + CDP-1,2-ditetradec-7-enoylglycerol => CMP + H+ + phosphatidylserine ditetradec-7-enoyl | cytosol | 2.7.8.8 | - | -
CDP-diacylglycerol synthetase (n-C16:0) | CTP + 1,2-dihexadecanoyl-sn-glycerol 3-phosphate <=> PPi + CDP-1,2-dihexadecanoylglycerol | cytosol | 2.7.7.41 | - | -
Phosphatidylserine syntase (n-C16:0) | L-Serine + CDP-1,2-dihexadecanoylglycerol => CMP + H+ + phosphatidylserine dihexadecanoyl | cytosol | 2.7.8.8 | - | -
CDP-diacylglycerol synthetase (n-C16:1) | CTP + 1,2-dihexadec-9-enoyl-sn-glycerol 3-phosphate <=> PPi + CDP-1,2-dihexadec-9-enoylglycerol | cytosol | 2.7.7.41 | - | -
Phosphatidylserine syntase (n-C16:1) | L-Serine + CDP-1,2-dihexadec-9-enoylglycerol => CMP + H+ + phosphatidylserine dihexadec-9-enoyl | cytosol | 2.7.8.8 | - | -
CDP-diacylglycerol synthetase (n-C18:0) | CTP + 1,2-dioctadecanoyl-sn-glycerol 3-phosphate <=> PPi + CDP-1,2-dioctadecanoylglycerol | cytosol | 2.7.7.41 | - | -
Phosphatidylserine syntase (n-C18:0) | L-Serine + CDP-1,2-dioctadecanoylglycerol => CMP + H+ + phosphatidylserine dioctadecanoyl | cytosol | 2.7.8.8 | - | -
CDP-diacylglycerol synthetase (n-C18:1) | CTP + 1,2-dioctadec-11-enoyl-sn-glycerol 3-phosphate <=> PPi + CDP-1,2-dioctadec-11-enoylglycerol | cytosol | 2.7.7.41 | - | -
Phosphatidylserine syntase (n-C18:1) | L-Serine + CDP-1,2-dioctadec-11-enoylglycerol => CMP + H+ + phosphatidylserine dioctadec-11-enoyl | cytosol | 2.7.8.8 | - | -
ribonucleoside-triphosphate reductase (CTP) (flavodoxin) | CTP + flavodoxin (reduced) <=> H2O + dCTP + flavodoxin (oxidized) | cytosol | - | - | -
flavodoxin reductase (NADPH) | NADPH + H+ + flavodoxin (oxidized) <=> NADP + flavodoxin (reduced) | cytosol | 1.18.1.2 | - | -
ribonucleoside-triphosphate reductase (ATP) (flavodoxin) | ATP + flavodoxin (reduced) <=> H2O + dATP + flavodoxin (oxidized) | cytosol | - | - | -
rxn90003 | H+ + dATP + 3-Phosphoglycerate <=> dADP + 1,3-Bisphospho-D-glycerate | cytosol | 2.7.2.3 | - | -
rxn90002 | H+ + 3-Phosphoglycerate + dGTP <=> 1,3-Bisphospho-D-glycerate + dGDP | cytosol | 2.7.2.3 | - | -
phosphopantothenate-cysteine ligase | CTP + L-Cysteine + 4-phosphopantothenate => Phosphate + H+ + CDP + (R)-4'-Phosphopantothenoyl-L-cysteine | cytosol | 6.3.2.5 | - | -
isoheptadecanoyl-phosphatidate cytidylyltransferase | CTP + 1,2-diisoheptadecanoyl-sn-glycerol 3-phosphate <=> PPi + CDP-1,2-diisoheptadecanoylglycerol | cytosol | 2.7.7.41 | - | -
isoheptadecanoyl-CDPdiacylglycerol-serine O-phosphatidyltransferase | L-Serine + CDP-1,2-diisoheptadecanoylglycerol => CMP + H+ + Diisoheptadecanoylphosphatidylserine | cytosol | 2.7.8.8 | - | -
anteisoheptadecanoyl-phosphatidate cytidylyltransferase | CTP + 1,2-dianteisoheptadecanoyl-sn-glycerol 3-phosphate <=> PPi + CDP-1,2-dianteisoheptadecanoylglycerol | cytosol | 2.7.7.41 | - | -
anteisoheptadecanoyl-CDPdiacylglycerol-serine O-phosphatidyltransferase | L-Serine + CDP-1,2-dianteisoheptadecanoylglycerol => CMP + H+ + Dianteisoheptadecanoylphosphatidylserine | cytosol | 2.7.8.8 | - | -
isotetradecanoyl-phosphatidate cytidylyltransferase | CTP + 1,2-diisotetradecanoyl-sn-glycerol 3-phosphate <=> PPi + CDP-1,2-diisotetradecanoylglycerol | cytosol | 2.7.7.41 | - | -
isotetradecanoyl-CDPdiacylglycerol-serine O-phosphatidyltransferase | L-Serine + CDP-1,2-diisotetradecanoylglycerol => CMP + H+ + Diisotetradecanoylphosphatidylserine | cytosol | 2.7.8.8 | - | -
isopentadecanoyl-phosphatidate cytidylyltransferase | CTP + 1,2-diisopentadecanoyl-sn-glycerol 3-phosphate <=> PPi + CDP-1,2-diisopentadecanoylglycerol | cytosol | 2.7.7.41 | - | -
isopentadecanoyl-CDPdiacylglycerol-serine O-phosphatidyltransferase | L-Serine + CDP-1,2-diisopentadecanoylglycerol => CMP + H+ + Diisopentadecanoylphosphatidylserine | cytosol | 2.7.8.8 | - | -
anteisopentadecanoyl-phosphatidate cytidylyltransferase | CTP + 1,2-dianteisopentadecanoyl-sn-glycerol 3-phosphate <=> PPi + CDP-1,2-dianteisopentadecanoylglycerol | cytosol | 2.7.7.41 | - | -
anteisopentadecanoyl-CDPdiacylglycerol-serine O-phosphatidyltransferase | L-Serine + CDP-1,2-dianteisopentadecanoylglycerol => CMP + H+ + Dianteisopentadecanoylphosphatidylserine | cytosol | 2.7.8.8 | - | -
isohexadecanoyl-phosphatidate cytidylyltransferase | CTP + 1,2-diisohexadecanoyl-sn-glycerol 3-phosphate <=> PPi + CDP-1,2-diisohexadecanoylglycerol | cytosol | 2.7.7.41 | - | -
isohexadecanoyl-CDPdiacylglycerol-serine O-phosphatidyltransferase | L-Serine + CDP-1,2-diisohexadecanoylglycerol => CMP + H+ + Diisohexadecanoylphosphatidylserine | cytosol | 2.7.8.8 | - | -
Acetyl-CoA:glycine C-acetyltransferase | CoA + 2-Amino-acetoacetate => Acetyl-CoA + Glycine | cytosol | 2.3.1.29 | - | -
thiazole phosphate synthesis (xylulose 5-phosphate), yeast-specific | Glycine + H+ + L-Cysteine + D-Xylulose5-phosphate + O-Acetyl-L-homoserine => 3 H2O + CO2 + NH3 + Pyruvate + Acetate + GABA + 4-Methyl-5--2-phosphoethyl-thiazole | cytosol | - | - | -
D-Glucose-6-phosphate ketol-isomerase | D-glucose-6-phosphate <=> D-fructose-6-phosphate | cytosol | 5.3.1.9 | - | -
Glycerone phosphate phosphohydrolase (alkaline optimum) | H2O + Glycerone-phosphate => Phosphate + H+ + Glycerone | cytosol | 3.1.3.1 | - | -
Dethiobiotin:sulfur sulfurtransferase | 2 S + Dethiobiotin => BIOT + H2S | cytosol | 2.8.1.6 | - | -
Biotin:apo-[acetyl-CoA:carbondioxide ligase (ADP-forming)] ligase | ATP + H+ + BIOT + Apo-[acetyl-CoA carboxylase] => PPi + AMP + Holo-[acetyl-CoA carboxylase] | cytosol | 6.3.4.15 | - | -
S-(5-deoxy-D-ribos-5-yl)-L-homocysteine homocysteine-lyase | H2O + S-Ribosylhomocysteine => D-Ribose + Homocysteine | cytosol | 4.4.1.21 | - | -
N-D-ribosylpurine ribohydrolase | H2O + Nebularine <=> D-Ribose + Purine | cytosol | 3.2.2.1 | - | -
Purine nucleoside:orthophosphate ribosyltransferase | Phosphate + H+ + Nebularine <=> Purine + Ribose 1-phosphate | cytosol | 2.4.2.1 | - | -
N-Acyl-O-acetylneuraminate O-acetylesterase | H2O + N-Acetyl-O-acetylneuraminate => Acetate + H+ + Neu5Ac | cytosol | 3.1.1.53 | - | -
succinyl-CoA:3-hydroxy-3-methylglutarate CoA-transferase | Succinyl-CoA + Meglutol <=> Succinate + HMG-CoA | cytosol | 2.8.3.13 | - | -
N-D-Ribosylpyrimidine ribohydrolase | H2O + N-D-Ribosylpyrimidine => H+ + D-Ribose + Pyrimidine | cytosol | 3.2.2.8 | - | -
ATP:streptomycin 3''-adenylyltransferase | ATP + Streptomycin => PPi + 3''-Adenylylstreptomycin | cytosol | 2.7.7.47 | - | -
Shikimate:NADP+ 5-oxidoreductase | NADPH + H+ + 5-Dehydroshikimate => NADP + Shikimate | cytosol | 1.1.1.25 | - | -
Allantoin amidohydrolase | H2O + Allantoin => H+ + Allantoate | cytosol | 3.5.2.5 | - | -
2-Propyn-1-al:NAD+ oxidoreductase | H2O + NAD + 2-Propyn-1-al => NADH + 2 H+ + Propynoate | cytosol | 1.2.1.3 | - | -
dTDPglucose 4-epimerase | dTDPglucose <=> dTDP-galactose | cytosol | 5.1.3.2 | - | -
N-Acetylmuramoyl-Ala amidohydrolase | H2O + N-Acetylmuramoyl-Ala <=> L-Alanine + N-Acetyl-D-muramoate | cytosol | 3.5.1.28 | - | -
g-glutamyltransferase | L-Alanine + GSH <=> Cys-Gly + 5-L-Glutamyl-L-alanine | cytosol | 2.3.2.2 | - | -
N-Acetylmuramoyl-Ala amidohydrolase | H2O + N-Acetylmuramoyl-Ala <=> L-Alanine + N-Acetylmuramate | cytosol | 3.5.1.28 | - | -
(S)-4-Amino-5-oxopentanoate:NADP+ 5-oxidoreductase | NADP + Phosphate + L-Glutamate1-semialdehyde <=> NADPH + L-Glutamyl 1-phosphate | cytosol | 1.2.1.41 | - | -
Glycoprotein-N-acetyl-D-glucosaminyl-phospho-D-mannose | H2O + Glycoprotein N-acetyl-D-glucosaminyl-phospho-D-mannose => N-Acetyl-D-glucosamine + Glycoprotein phospho-D-mannose | cytosol | 3.1.4.45 | - | -
UDPgalactose:beta-D-galactosyl-1,4-N-acetyl-D-glucosamine | UDP-galactose + N-Acetyllactosamine <=> UDP + alpha-D-Galactosyl-1,3-beta-D-galactosyl-1,4-N-acetyl-D-glucosamine | cytosol | 2.4.1.87 | - | -
UDPgalactose:beta-D-galactosyl-beta-1,4-N-acetyl-D-glucosaminyl- | UDP-galactose + beta-D-Galactosyl-beta-1,4-N-acetyl-D-glucosaminylglycopeptide <=> UDP + alpha-D-Galactosyl-1,3-D-galactosylbeta-1,4-N-acetyglucosaminyl- glycopeptide | cytosol | 2.4.1.87 | - | -
ATP:L-methione S-adenosyltransferase | H2O + ATP + Selenomethionine <=> Phosphate + PPi + Se-Adenosylselenomethionine | cytosol | 2.5.1.6 | - | -
rxn03282 | NAD + 5beta-Cholestane-3alpha,7alpha,26-triol <=> NADH + H+ + 3alpha,7alpha-Dihydroxy-5beta-cholestan-26-al | cytosol | 1.1.1.1 | - | -
3alpha,7alpha-Dihydroxy-5beta-cholestan-26-al:NAD+ oxidoreductase | H2O + NAD + 3alpha,7alpha-Dihydroxy-5beta-cholestan-26-al => NADH + 2 H+ + 3alpha,7alpha-Dihydroxy-5beta-cholestanate | cytosol | 1.2.1.3 | - | -
Selenocystathionine Lysteine-lyase (deaminating) | H2O + Selenocystathionine <=> NH3 + 2-Oxobutyrate + Selenocysteine | cytosol | 4.4.1.1 | - | -
Undecaprenyl-diphospho-N-acetylmuramoyl-(N-acetylglucosamine)- | ATP + NH3 + Undecaprenyl-diphospho-N-acetylmuramoyl--N-acetylglucosamine-L-ala-D-glu-meso-2-6-diaminopimeloyl-D-ala-D-ala => ADP + Phosphate + H+ + Undecaprenyl-diphospho-N-acetylmuramoyl-(N-acetylglucosamine)-L-alanyl-D-glutaminyl-meso-2,6-diaminopimeloyl-D-alanyl-D-alanine | cytosol | 6.3.1.2 | - | -
rxn03548 | trans-3-Chloro-2-propene-1-ol => 2 H+ + 3-Chloroallyl aldehyde | cytosol | 1.1.1.1 | - | -
ADPglucose:sn-glycerol-3-phosphate 2-beta-D-glucosyltransferase | H2O + 3-Chloroallyl aldehyde => 3 H+ + cis-3-Chloroacrylic acid | cytosol | 1.2.1.3 | - | -
rxn03549 | cis-3-Chloro-2-propene-1-ol => 2 H+ + 3-Chloroallyl aldehyde | cytosol | 1.1.1.1 | - | -
UDPMurAc(oyl-L-Ala-D-gamma-Glu-L-Lys-D-Ala-D-Ala):undecaprenyl- | Undecaprenylphosphate + UDP-N-acetylmuramoyl-L-alanyl-D-glutamyl-L-lysyl-D-alanyl-D-alanine <=> UMP + N-acetylmuramoyl-L-alanyl-D-glutamyl-L-lysyl-D-alanyl-D-alanine-diphosphoundecaprenol | cytosol | 2.7.8.13 | - | -
UDP-N-acetylglucosamine-N-acetylmuramyl-(pentapeptide)pyrophosphoryl-undecaprenol N-acetylglucosamine transferase | UDP-N-acetylglucosamine + N-acetylmuramoyl-L-alanyl-D-glutamyl-L-lysyl-D-alanyl-D-alanine-diphosphoundecaprenol <=> UDP + Undecaprenyl-diphospho-N-acetylmuramoyl-(N-acetylglucosamine)-L-alanyl-D-glutamyl-L-lysyl-D-alanyl-D-alanine | cytosol | 2.4.1.227 | - | -
Undecaprenyl-diphospho-N-acetylmuramoyl-(N-acetylglucosamine)- | ATP + NH3 + Undecaprenyl-diphospho-N-acetylmuramoyl-(N-acetylglucosamine)-L-alanyl-D-glutamyl-L-lysyl-D-alanyl-D-alanine => ADP + Phosphate + H+ + Undecaprenyl-diphospho-N-acetylmuramoyl-(N-acetylglucosamine)-L-alanyl-D-glutaminyl-L-lysyl-D-alanyl-D-alanine | cytosol | 6.3.1.2 | - | -
D-xylulose-5-phosphate:thiamin diphosphate | TPP + D-Xylulose5-phosphate <=> Glyceraldehyde3-phosphate + 2-(1,2-Dihydroxyethyl)-TPP | cytosol | 2.2.1.1, 2.2.1.3 | - | -
D-Sedoheptulose-7-phosphate:thiamin diphosphate | TPP + Sedoheptulose7-phosphate <=> ribose-5-phosphate + 2-(1,2-Dihydroxyethyl)-TPP | cytosol | 2.2.1.1 | - | -
L-iditol:NAD+ 2-oxidoreductase | NADH + H+ + L-Sorbose => NAD + L-Iditol | cytosol | 1.1.1.14 | - | -
di-trans,poly-cis-decaprenyl-diphosphate:isopentenyl-diphosphate | Isopentenyldiphosphate + all trans Decaprenyl diphosphate => PPi + Bactoprenyl diphosphate | cytosol | 2.5.1.31 | - | -
murein polymerizing transglycosylase 2 (three linked units) | Undecaprenyl-diphospho-N-acetylmuramoyl--N-acetylglucosamine-L-ala-D-glu-meso-2-6-diaminopimeloyl-D-ala-D-ala + two linked disacharide pentapeptide murein units (uncrosslinked, middle of chain) <=> Bactoprenyl diphosphate + three linked disacharide pentapeptide murein units (uncrosslinked, middle of chain) | cytosol | - | - | -
murein crosslinking transpeptidase 1A:(A2pm->D-ala) (periplasm) | three linked disacharide pentapeptide murein units (uncrosslinked, middle of chain) <=> 2 D-Alanine + three disacharide linked murein units (pentapeptide crosslinked tetrapeptide (A2pm->D-ala) tetrapeptide corsslinked tetrapeptide (A2pm->D-ala)) (middle of chain) | cytosol | - | - | -
murein D,D-carboxypeptidase (murein5px4p) (periplasm) | H2O + two disacharide linked murein units, pentapeptide crosslinked tetrapeptide (A2pm->D-ala) (middle of chain) <=> D-Alanine + two disacharide linked murein units, tetrapeptide corsslinked tetrapeptide (A2pm->D-ala) (middle of chain) | cytosol | 3.4.16.4 | - | -
murein D,D-carboxypeptidase (murein5px4px4p) (periplasm) | H2O + three disacharide linked murein units (pentapeptide crosslinked tetrapeptide (A2pm->D-ala) tetrapeptide corsslinked tetrapeptide (A2pm->D-ala)) (middle of chain) <=> D-Alanine + three disacharide linked murein units (tetrapeptide crosslinked tetrapeptide (A2pm->D-ala) & tetrapeptide corsslinked tetrapeptide (A2pm->D-ala)) (middle of chain) | cytosol | 3.4.16.4 | - | -
murein D,D-carboxypeptidase (murein5p5p) (periplasm) | H2O + two linked disacharide pentapeptide murein units (uncrosslinked, middle of chain) <=> D-Alanine + two linked disacharide pentapeptide and tetrapeptide murein units (uncrosslinked, middle of chain) | cytosol | 3.4.16.4 | - | -
murein D,D-carboxypeptidase (murein5p4p) (periplasm) | H2O + two linked disacharide pentapeptide and tetrapeptide murein units (uncrosslinked, middle of chain) <=> D-Alanine + two linked disacharide tetrapeptide murein units (uncrosslinked, middle of chain) | cytosol | 3.4.16.4 | - | -
murein D,D-carboxypeptidase (murein5p3p) (periplasm) | H2O + two linked disacharide pentapeptide and tripeptide murein units (uncrosslinked, middle of chain) <=> D-Alanine + two linked disacharide tetrapeptide and tripeptide murein units (uncrosslinked, middle of chain) | cytosol | 3.4.16.4 | - | -